MapMan bin: Protein translocation > chloroplast > thylakoid membrane SRP insertion system > SRP receptor protein (cpFtsY)
Species: Trochodendron aralioides
Database: MapMan bin assignment (PLAZA 5.0)
Identifier: 23.1.7.4
Parent bin: Protein translocation > chloroplast > thylakoid membrane SRP insertion system

Genes assigned to this bin (1):
- TAR374G0147
